A KEGG organism pathway
Organism: Aliarcobacter trophiarum (Prokaryotes > Bacteria > Campylobacterota > Aliarcobacter)
Projected from a reference pathway through KEGG orthologs, so not all of it need apply to this organism.

[Genes]
* recJ (ATR_0108): single-stranded DNA-specific exonuclease [K07462; EC 3.1.-.-]
* ssb (ATR_1769): single-stranded DNA binding protein [K03111]
* recR (ATR_1065): recombination protein [K06187]
* recA (ATR_1864): recombinase [K03553]
* ruvA (ATR_0748): RuvABC resolvasome, subunit RuvA [K03550]
* ruvB (ATR_0841): RuvABC resolvasome, subunit RuvB [K03551; EC 5.6.2.4]
* ruvC (ATR_1975): RuvABC resolvasome, subunit RuvC [K01159; EC 3.1.21.10]
* ATR_0808: helicase, RecD/TraA family (non-RecBCD) [K03581; EC 3.1.11.5]
* dnaE (ATR_0104): DNA polymerase III, alpha subunit [K02337; EC 2.7.7.7]
* dnaN (ATR_0002): DNA polymerase III, beta subunit [K02338; EC 2.7.7.7]
* dnaX (ATR_0335): DNA polymerase III, gamma and tau subunits [K02343; EC 2.7.7.7]
* holA (ATR_1771): DNA polymerase III, delta subunit [K02340; EC 2.7.7.7]
* holB (ATR_1017): DNA polymerase III, delta prime subunit [K02341; EC 2.7.7.7]
* dnaQ1 (ATR_0897): DNA polymerase III, epsilon subunit [K02342; EC 2.7.7.7]
* dnaQ2 (ATR_1496): DNA polymerase III, epsilon subunit [K02342; EC 2.7.7.7]
* priA (ATR_1149): primosomal protein N' [K04066; EC 5.6.2.4]
* ATR_1845: putative Rad52/22 family double-strand break repair protein [K10873]

The pathway described above: Homologous recombination - Aliarcobacter trophiarum
KEGG pathway atp03440
Class: Genetic Information Processing > Replication and repair
